Organism: Oryza brachyantha
Source: MapMan bin assignment (PLAZA 5.0)

Genes assigned to this bin (1):
- OB05G35430

MapMan bin: Protein homeostasis > ubiquitin-proteasome system > ubiquitin-fold protein conjugation > Cullin-based ubiquitylation complexes > CUL4-DDB1 E3 ubiquitin ligase complexes > core adapter component DDB1
Identifier: 19.2.2.8.3.2
Parent bin: Protein homeostasis > ubiquitin-proteasome system > ubiquitin-fold protein conjugation > Cullin-based ubiquitylation complexes > CUL4-DDB1 E3 ubiquitin ligase complexes
